FoF1-type ATP synthase in Histophilus somni 2336

Genome GCF_000019405.1 (Gammaproteobacteria); 9 of 12 orthologous groups present.

- AtpA, FoF1-type ATP synthase, alpha subunit (COG0056; EC 7.1.2.2): HSM_RS09535 (WP_011609842.1, 513 aa)
  ATP + H2O + 4 H(+)(in) = ADP + phosphate + 5 H(+)(out)
- AtpD, FoF1-type ATP synthase, beta subunit (COG0055; EC 7.1.2.2): HSM_RS09525 (WP_012340942.1, 457 aa)
  ATP + H2O + 4 H(+)(in) = ADP + phosphate + 5 H(+)(out)
- AtpG, FoF1-type ATP synthase, gamma subunit (COG0224; EC 7.1.2.2): HSM_RS09530 (WP_012340943.1, 289 aa)
  ATP + H2O + 4 H(+)(in) = ADP + phosphate + 5 H(+)(out)
- AtpH, FoF1-type ATP synthase, delta subunit (COG0712; EC 7.1.2.2): HSM_RS09540 (WP_012340944.1, 182 aa)
  ATP + H2O + 4 H(+)(in) = ADP + phosphate + 5 H(+)(out)
- AtpC, FoF1-type ATP synthase, epsilon subunit (COG0355; EC 7.1.2.2): HSM_RS09520 (WP_012340940.1, 142 aa)
  ATP + H2O + 4 H(+)(in) = ADP + phosphate + 5 H(+)(out)
- AtpB, FoF1-type ATP synthase, membrane subunit a (COG0356; EC 7.1.2.2): HSM_RS09555 (WP_012340946.1, 265 aa)
  ATP + H2O + 4 H(+)(in) = ADP + phosphate + 5 H(+)(out)
- AtpF, FoF1-type ATP synthase, membrane subunit b or b' (COG0711; EC 7.1.2.2): HSM_RS09545 (WP_011609844.1, 156 aa)
  ATP + H2O + 4 H(+)(in) = ADP + phosphate + 5 H(+)(out)
- AtpE, FoF1-type ATP synthase, membrane subunit c/Archaeal/vacuolar-type H+-ATPase, subunit K (COG0636; EC 7.1.2.2): HSM_RS09550 (WP_012340945.1, 84 aa)
  ATP + H2O + 4 H(+)(in) = ADP + phosphate + 5 H(+)(out)
- AtpI, FoF1-type ATP synthase accessory protein AtpI (COG3312; EC 7.1.2.2): HSM_RS09560 (WP_041605175.1, 129 aa)
  ATP + H2O + 4 H(+)(in) = ADP + phosphate + 5 H(+)(out)
Not found in this genome: AtpZ (COG5336), Atp1 (COG5756), AtpR (COG5757)
